A KEGG organism pathway
Organism: Fusarium musae (Eukaryotes > Fungi > Ascomycetes > Sordariomycetes)
Genes are placed on KEGG's reference pathway by orthology. The organism may not use every step.

## Reaction sequence 1 (genes listed for only part of it)
(1) 4-Hydroxybenzoate + all-trans-Polyprenyl diphosphate => 4-Hydroxy-3-polyprenylbenzoate. all-trans-Polyprenyl diphosphate + 4-Hydroxybenzoate <=> 4-Hydroxy-3-polyprenylbenzoate + Diphosphate (R05000, EC 2.5.1.39). Catalysed by 4-hydroxybenzoate polyprenyltransferase: J7337_009799.
(2) 4-Hydroxy-3-polyprenylbenzoate => 3,4-Dihydroxy-5-polyprenylbenzoate. 4-Hydroxy-3-polyprenylbenzoate + 2 Reduced [2Fe-2S] ferredoxin + Oxygen + 2 H+ <=> 3,4-Dihydroxy-5-polyprenylbenzoate + 2 Oxidized [2Fe-2S] ferredoxin + H2O (R08770, EC 1.14.15.45). Catalysed by 4-hydroxy-3-polyprenylbenzoate 5-hydroxylase / 2-methoxy-6-polyprenylphenol 4-hydroxylase: J7337_001163.
(3) 3,4-Dihydroxy-5-polyprenylbenzoate => 3-Methoxy-4-hydroxy-5-polyprenylbenzoate. 3,4-Dihydroxy-5-polyprenylbenzoate + S-Adenosyl-L-methionine <=> 3-Methoxy-4-hydroxy-5-polyprenylbenzoate + S-Adenosyl-L-homocysteine (R08771, EC 2.1.1.114). Catalysed by polyprenyldihydroxybenzoate methyltransferase / 3-demethylubiquinol 3-O-methyltransferase: J7337_008466.
(4) 3-Methoxy-4-hydroxy-5-polyprenylbenzoate => 2-Polyprenyl-6-methoxyphenol. 3-Methoxy-4-hydroxy-5-polyprenylbenzoate <=> 2-Polyprenyl-6-methoxyphenol + CO2 (R08772, EC 4.1.1.130). Catalysed by 4-hydroxy-3-methoxy-5-polyprenylbenzoate decarboxylase: COQ4 (J7337_008802).
(5) 2-Polyprenyl-6-methoxyphenol => 2-Methoxy-6-all-trans-polyprenyl-1,4-benzoquinol. 2-Polyprenyl-6-methoxyphenol + 2 Reduced [2Fe-2S] ferredoxin + Oxygen + 2 H+ <=> 2-Methoxy-6-all-trans-polyprenyl-1,4-benzoquinol + 2 Oxidized [2Fe-2S] ferredoxin + H2O (R13426, EC 1.14.15.46). Catalysed by 4-hydroxy-3-polyprenylbenzoate 5-hydroxylase / 2-methoxy-6-polyprenylphenol 4-hydroxylase: J7337_001163.
(6) 2-Methoxy-6-all-trans-polyprenyl-1,4-benzoquinol => 5-Methoxy-2-methyl-3-(all-trans-polyprenyl)benzene-1,4-diol. S-Adenosyl-L-methionine + 2-Methoxy-6-all-trans-polyprenyl-1,4-benzoquinol <=> S-Adenosyl-L-homocysteine + 5-Methoxy-2-methyl-3-(all-trans-polyprenyl)benzene-1,4-diol (R09737, EC 2.1.1.201). Catalysed by 2-methoxy-6-polyprenyl-1,4-benzoquinol methylase: J7337_003878.
(7) 5-Methoxy-2-methyl-3-(all-trans-polyprenyl)benzene-1,4-diol <=> 2-Polyprenyl-3-methyl-6-methoxy-1,4-benzoquinone. Reaction R13456. No gene is listed for this step.
(8) 2-Polyprenyl-3-methyl-6-methoxy-1,4-benzoquinone => 2-Polyprenyl-3-methyl-5-hydroxy-6-methoxy-1,4-benzoquinone. 2-Polyprenyl-3-methyl-6-methoxy-1,4-benzoquinone + NADH + Oxygen <=> 2-Polyprenyl-3-methyl-5-hydroxy-6-methoxy-1,4-benzoquinone + NAD+ + H2O (R13408, EC 1.14.13.253). Catalysed by 3-demethoxyubiquinone 3-hydroxylase (NADH): J7337_005553.
(9) 2-Polyprenyl-3-methyl-5-hydroxy-6-methoxy-1,4-benzoquinone <=> Ubiquinone. 2-Polyprenyl-3-methyl-5-hydroxy-6-methoxy-1,4-benzoquinone + S-Adenosyl-L-methionine <=> Ubiquinone + S-Adenosyl-L-homocysteine (R08781, EC 2.1.1.64). Catalysed by polyprenyldihydroxybenzoate methyltransferase / 3-demethylubiquinol 3-O-methyltransferase: J7337_008466.

## Further reactions
* 4-Hydroxy-3-polyprenylbenzoate => 2-Polyprenylphenol. 2-Polyprenylphenol + CO2 <=> 4-Hydroxy-3-polyprenylbenzoate (R04985, EC 4.1.1.98). Catalysed by flavin prenyltransferase: PAD1 (J7337_001958).
* Phylloquinone => Phylloquinol. Phylloquinone + NADH + H+ <=> Phylloquinol + NAD+ (R03816, EC 1.6.5.2). Catalysed by NAD(P)H dehydrogenase (quinone): J7337_012742; NAD(P)H dehydrogenase (quinone): ALTA7 (J7337_000482).
* Menaquinone => Menaquinol. Menaquinone + H+ + NADH <=> Menaquinol + NAD+ (R02964, EC 1.6.5.2). Catalysed by NAD(P)H dehydrogenase (quinone): J7337_012742; NAD(P)H dehydrogenase (quinone): ALTA7.
* L-Tyrosine => 3-(4-Hydroxyphenyl)pyruvate. L-Tyrosine + 2-Oxoglutarate <=> 3-(4-Hydroxyphenyl)pyruvate + L-Glutamate (R00734, EC 2.6.1.5, 2.6.1.57). Catalysed by aromatic amino acid aminotransferase I / 2-aminoadipate transaminase: J7337_000607, J7337_003508.
* 3-(4-Hydroxyphenyl)pyruvate => Homogentisate. 3-(4-Hydroxyphenyl)pyruvate + Oxygen <=> Homogentisate + CO2 (R02521, EC 1.13.11.27). Catalysed by 4-hydroxyphenylpyruvate dioxygenase: J7337_006671.
* 4-Coumarate => p-Coumaroyl-CoA. ATP + 4-Coumarate + CoA <=> AMP + Diphosphate + p-Coumaroyl-CoA (R01616, EC 6.2.1.12). Catalysed by 4-coumarate--CoA ligase: J7337_005892, J7337_009065, J7337_012430.
* 2-Hexaprenyl-3-methyl-5-hydroxy-6-methoxy-1,4-benzoquinone => Ubiquinone. 2-Hexaprenyl-3-methyl-5-hydroxy-6-methoxy-1,4-benzoquinone + S-Adenosyl-L-methionine <=> Ubiquinone-6 + S-Adenosyl-L-homocysteine (R02175, EC 2.1.1.64). Catalysed by polyprenyldihydroxybenzoate methyltransferase / 3-demethylubiquinol 3-O-methyltransferase: J7337_008466.
* S-Adenosyl-L-methionine + 3-Demethylubiquinone-9 <=> S-Adenosyl-L-homocysteine + Ubiquinone-9 (R07235, EC 2.1.1.64). Catalysed by polyprenyldihydroxybenzoate methyltransferase / 3-demethylubiquinol 3-O-methyltransferase: J7337_008466.
* 2-Polyprenyl-6-methoxyphenol + Oxygen <=> 2-Polyprenyl-6-methoxy-1,4-benzoquinone + H2O (R08773, EC 1.14.13.-). Catalysed by 4-hydroxy-3-polyprenylbenzoate 5-hydroxylase / 2-methoxy-6-polyprenylphenol 4-hydroxylase: J7337_001163.
* 2-Polyprenyl-6-methoxy-1,4-benzoquinone + S-Adenosyl-L-methionine <=> 2-Polyprenyl-3-methyl-6-methoxy-1,4-benzoquinone + S-Adenosyl-L-homocysteine (R08774). Catalysed by 2-methoxy-6-polyprenyl-1,4-benzoquinol methylase: J7337_003878.

Name of this pathway: Ubiquinone and other terpenoid-quinone biosynthesis - Fusarium musae
KEGG pathway fmu00130
Class: Metabolism > Metabolism of cofactors and vitamins

## Modules complete in this genome
* Ubiquinone biosynthesis, eukaryotes, 4-hydroxybenzoate + polyprenyl-PP => ubiquinone (M00128)
